Organism: Falsibacillus pallidus. Proteins placed by automatic annotation (unreviewed entries).

Member: phosphatidylglycerol--prolipoprotein diacylglyceryl transferase (EC 2.5.1.145). Genes: lgt (DFR59_11044, A0A370GGF2)
  L-cysteinyl-[prolipoprotein] + a 1,2-diacyl-sn-glycero-3-phospho-(1'-sn-glycerol) = an S-1,2-diacyl-sn-glyceryl-L-cysteinyl-[prolipoprotein] + sn-glycerol 1-phosphate + H(+) [RHEA:56712]

Pathway: lipoprotein biosynthesis (diacylglyceryl transfer) (protein modification) in Falsibacillus pallidus.
